Target: PIGM
Organism: Homo sapiens
Evidence: text mining, prediction, high-throughput screens or automatic expansion of pathway diagrams; not curated as such by hand
Identifier: Q9H3S5
Protein name: GPI alpha-1,4-mannosyltransferase I, catalytic subunit

Text-mined or predicted regulation:
1. Transcription factors without a cited paper, each regulates transcription of PIGM: CTCF, E2F1, ETS1, FOS, FOXP1, STAT1 [PAZAR, DoRothEA confidence D]

Intercellular roles and location: intracellular, transmembrane